Glycine biosynthesis in Terrabacter aerolatus

Class: Amino-acid biosynthesis. Proteins placed by automatic annotation (unreviewed entries).

Sub-pathway: glycine from L-serine
Step 1 of 1: glycine hydroxymethyltransferase (EC 2.1.2.1). Genes: glyA (TAE01_05340, A0A512CWX8)
  (6R)-5,10-methylene-5,6,7,8-tetrahydrofolate + glycine + H2O = (6S)-5,6,7,8-tetrahydrofolate + L-serine [RHEA:15481]
